Pathway: Novobiocin biosynthesis - Chryseobacterium indologenes
KEGG pathway cio00401
Organism: Chryseobacterium indologenes (Prokaryotes > Bacteria > Bacteroidota > Chryseobacterium)
Genes are placed on KEGG's reference pathway by orthology. The organism may not use every step.
Class: Metabolism > Biosynthesis of other secondary metabolites

Reactions:
  L-Tyrosine <=> 3-(4-Hydroxyphenyl)pyruvate. L-Tyrosine + 2-Oxoglutarate <=> 3-(4-Hydroxyphenyl)pyruvate + L-Glutamate (R00734, EC 2.6.1.1, 2.6.1.9). Catalysed by aspartate aminotransferase: CEQ15_04885, CEQ15_07385, CEQ15_14435; histidinol-phosphate aminotransferase: hisC (CEQ15_05950).
  Prephenate => 3-(4-Hydroxyphenyl)pyruvate. Prephenate + NAD+ <=> 3-(4-Hydroxyphenyl)pyruvate + CO2 + NADH + H+ (R01728, EC 1.3.1.12). Catalysed by prephenate dehydrogenase: CEQ15_01355.
